Organism: Spirodela polyrhiza
Source: MapMan bin assignment (MapMan store resource 545)

Genes assigned to this bin (2):
- spipo16g0036700
- spipo1g0032500

MapMan bin: Lipid metabolism > glycerolipid metabolism > phosphatidylcholine biosynthesis > aminoalcohol phosphotransferase
Identifier: 5.2.5.4
Parent bin: Lipid metabolism > glycerolipid metabolism > phosphatidylcholine biosynthesis
